Thermotoga sp. RQ2

Carbohydrate-active enzymes of this genome, by CAZy family (locus or protein name [GenBank protein]).
Taxonomy ID: 126740
Lineage: cellular organisms; Bacteria; Thermotogati; Thermotogota; Thermotogae; Thermotogales; Thermotogaceae; Thermotoga; unclassified Thermotoga
Glycoside Hydrolases (GH) in 54 proteins; GlycosylTransferases (GT) in 22 proteins; Polysaccharide Lyases (PL) in 1 proteins; Carbohydrate Esterases (CE) in 5 proteins; Carbohydrate-Binding Modules (CBM) in 13 proteins

GH1 (1): TRQ2_0969 [ACB09319.1]
GH2 (2): TRQ2_1288 [ACB09632.1]; TRQ2_1625 [ACB09961.1]
GH3 (4): TRQ2_0117 [ACB08479.1]; TRQ2_0502 [ACB08858.1]; TRQ2_0871 [ACB09223.1]; TRQ2_0920 [ACB09271.1]
GH4 (4): TRQ2_0175 [ACB08536.1]; TRQ2_0505 [ACB08861.1]; TRQ2_0988 [ACB09338.1]; TRQ2_1538 [ACB09874.1]
GH5 (2): TRQ2_1073 [ACB09419.1]; TRQ2_1074 [ACB09420.1]
GH5+CBM27 (1): TRQ2_1591 [ACB09927.1]
GH10 (1): TRQ2_0877 [ACB09229.1]
GH12 (2): TRQ2_1187 [ACB09531.1]; TRQ2_1188 [ACB09532.1]
GH13 (5): TRQ2_0159 [ACB08520.1]; TRQ2_0568 [ACB08922.1]; TRQ2_0983 [ACB09333.1]; TRQ2_0987 [ACB09337.1]; TRQ2_1179 [ACB09523.1]
GH23 (2): TRQ2_0006 [ACB08368.1]; TRQ2_0244 [ACB08603.1]
GH28 (1): TRQ2_0498 [ACB08854.1]
GH29 (1): TRQ2_0625 [ACB08978.1]
GH31 (1): TRQ2_0623 [ACB08976.1]
GH32 (1): TRQ2_1307 [ACB09651.1]
GH36 (1): TRQ2_1626 [ACB09962.1]
GH38 (2): TRQ2_0965 [ACB09315.1]; TRQ2_1587 [ACB09923.1]
GH39+CBM35 (1): TRQ2_0657 [ACB09010.1]
GH42 (2): TRQ2_0621 [ACB08974.1]; TRQ2_1623 [ACB09959.1]
GH43 (2): TRQ2_0664 (ORF14) [ACB09017.1]; TRQ2_0662 (ORF11;ORF12) [ACB09015.1]
GH51 (2): TRQ2_0656 [ACB09009.1]; TRQ2_0658 [ACB09011.1]
GH53+CBM61 (1): TRQ2_1617 [ACB09953.1]
GH57 (1): TRQ2_1330 [ACB09674.1]
GH67 (1): TRQ2_0891 [ACB09243.1]
GH73 (1): TRQ2_0294 [ACB08652.1]
GH74 (1): TRQ2_0626 [ACB08979.1]
GH94 (1): TRQ2_0968 [ACB09318.1]
GH106 (1): TRQ2_1743 [ACB10076.1]
GH127 (1): TRQ2_0668 [ACB09021.1]
GH130 (3): TRQ2_1593 [ACB09929.1]; TRQ2_0964 [ACB09314.1]; TRQ2_0144 [ACB08505.1]
GH191 (1): TRQ2_1420 [ACB09764.1]
GT2 (3): TRQ2_0302 (WbaQ) [ACB08660.1]; TRQ2_0169 [AAZ04311.1]; TRQ2_0299 (fragment) [ACB08657.1]
GT4 (9): TRQ2_0166 [ACB08527.1]; TRQ2_0170 [AAZ04312.1]; TRQ2_0183 [ACB08544.1]; TRQ2_0296 [ACB08654.1]; TRQ2_0309 [ACB08666.1]; TRQ2_0542 [ACB08896.1]; TRQ2_1419 (fragment) [ACB09763.1]; TRQ2_1425 [ACB09769.1]; TRQ2_1588 [ACB09924.1]
GT5 (1): TRQ2_0032 [ACB08394.1]
GT26 (1): TRQ2_0108 [ACB08470.1]
GT28 (1): TRQ2_0716 [ACB09069.1]
GT35 (1): TRQ2_1647 [ACB09982.1]
GT51 (1): TRQ2_0041 [ACB08403.1]
GT81 (1): TRQ2_1589 [ACB09925.1]
GT119 (2): TRQ2_0088 [ACB08450.1]; TRQ2_0715 [ACB09068.1]
GTnc (2): TRQ2_0297 (ORF5) [ACB08655.1]; TRQ2_0327 [ACB08683.1]
PL1 (1): TRQ2_0511 [ACB08867.1]
CE4 (1): TRQ2_0834 [ACB09186.1]
CE7 (2): TRQ2_0504 [ACB08860.1]; TRQ2_0870 [ACB09222.1]
CE8 (1): TRQ2_0501 [ACB08857.1]
CE9 (1): TRQ2_0112 [ACB08474.1]
CBM4+GH16+CBM4 (1): TRQ2_0921 [ACB09272.1]
CBM22+CBM22+GH10+CBM9+CBM9 (2): TRQ2_0885 [ACB09237.1]; TRQ2_1549 [ACB09885.1]
CBM41+CBM48+GH13 (1): TRQ2_0978 [ACB09328.1]
CBM48+CBM48+CBM48 (1): TRQ2_0979 [ACB09329.1]
CBM50+CBM50 (1): TRQ2_0525 [ACB08879.1]
CBMnc (1): TRQ2_1421 [ACB09765.1]